Gut microbiome atlas model msp_0465: Methane metabolism
Organism: unclassified Opitutae (metagenomic species pangenome msp_0465)
5 reactions.
The model file names no subsystems; reactions are grouped by the subsystem or pathway that their identifiers have in BiGG, VMH, KEGG or MetaCyc, so a group may be only a fragment of its pathway.

- H2O + S-Formylglutathione => GSH + Formate + H+ in the cytosol. S-Formylglutathione hydrolase (EC 3.1.2.12), no gene assigned.
- NADP + Formate => NADPH + CO2 in the cytosol. Formate:NADP+ oxidoreductase (EC 1.2.1.43), no gene assigned.
- D-arabino-6-Phospho-hex-3-ulose <=> D-fructose-6-phosphate in the cytosol. rxn03644 (EC 5.-.-.-), no gene assigned.
- ATP + D-fructose-6-phosphate => ADP + D-fructose-1,6-bisphosphate in the cytosol. ATP:D-fructose-6-phosphate 1-phosphotransferase (EC 2.7.1.11), no gene assigned.
- D-fructose-1,6-bisphosphate <=> Glycerone-phosphate + Glyceraldehyde3-phosphate in the cytosol. D-Fructose-1,6-bisphosphate D-glyceraldehyde-3-phosphate-lyase (EC 4.1.2.13), no gene assigned.